One subsystem of AGORA2 Alistipes onderdonkii ERR1203947, a genome-scale metabolic model of Alistipes onderdonkii ERR1203947, version 2.01: 5 reactions and 9 genes.

1. Acetoacetyl Coenzyme A:Acetate Coa-Transferase, EC 6.2.1.16
   Acetoacetate + ATP + CoA → Acetoacetyl-CoA + AMP + Diphosphate  (cytosol)
   Genes: unknown gene and (ERR1203947.contigs.RAST.CDS.2255 or ERR1203947.contigs.RAST.CDS.2674 or ERR1203947.contigs.RAST.CDS.2147)
   Rhea 16120; KEGG R01357; MetaNetX MNXR95136

2. Methylmalonyl-CoA mutase, EC 5.4.99.2
   Succinyl-CoA ⇌ (R)-methylmalonyl-CoA(5-)  (cytosol)
   Genes: ERR1203947.contigs.RAST.CDS.3081 or ERR1203947.contigs.RAST.CDS.3080
   MetaNetX MNXR3604

3. methylmalonyl-CoA epimerase, EC 5.1.99.1
   (R)-methylmalonyl-CoA(5-) ⇌ (S)-methylmalonyl-CoA(5-)  (cytosol)
   Genes: ERR1203947.contigs.RAST.CDS.854
   MetaNetX MNXR83385

4. 2-Oxobutanoate formate lyase, EC 2.3.1.54
   2-Oxobutanoate + CoA → Formate + Propanoyl-CoA  (cytosol)
   Genes: ERR1203947.contigs.RAST.CDS.1774 or ERR1203947.contigs.RAST.CDS.239
   MetaNetX MNXR3938

5. Propionate kinase, EC 2.7.2.1
   ADP + Propanoyl phosphate ⇌ ATP + Propionate  (cytosol)
   Genes: ERR1203947.contigs.RAST.CDS.693
   MetaNetX MNXR4375

Subsystem: Propanoate metabolism